EMBL GEMs Hippea maritima DSM 10411: Lipopolysaccharide Biosynthesis / Recycling
Organism: Hippea maritima DSM 10411
37 reactions and 20 genes.
The model file names no subsystems; reactions are grouped by the subsystem or pathway that their identifiers have in BiGG, VMH, KEGG or MetaCyc, so a group may be only a fragment of its pathway.

1. 3-deoxy -D-manno-octulosonic -acid 8-phosphate synthase (KDOPS), EC 2.5.1.55
   D-Arabinose 5-phosphate + H2O + Phosphoenolpyruvate -> 3-Deoxy-D-manno-octulosonate 8-phosphate + Phosphate  (cytosol)
   Genes: WP_013681520.1

2. 3-deoxy-manno-octulosonate-8-phosphatase (KDOPP), EC 3.1.3.45
   H2O + 3-Deoxy-D-manno-octulosonate 8-phosphate -> 3-Deoxy-D-manno-2-octulosonate + Phosphate  (cytosol)
   Genes: WP_013681535.1

3. 3-deoxy-manno-octulosonate cytidylyltransferase (KDOCT2), EC 2.7.7.38
   CTP + 3-Deoxy-D-manno-2-octulosonate -> CMP-3-deoxy-D-manno-octulosonate + Diphosphate  (cytosol)
   Genes: WP_013682478.1

4. 3-deoxy-D-manno-octulosonic acid transferase (MOAT), EC 2.4.99.12
   CMP-3-deoxy-D-manno-octulosonate + 2,3,2'3'-Tetrakis(beta-hydroxymyristoyl)-D-glucosaminyl-1,6-beta-D-glucosamine 1,4'-bisphosphate -> CMP + H+ + KDO-lipid IV(A)  (cytosol)

5. 3-deoxy-D-manno-octulosonic acid transferase (MOAT2), EC 2.4.99.13
   CMP-3-deoxy-D-manno-octulosonate + KDO-lipid IV(A) -> CMP + H+ + KDO(2)-lipid IV(A)  (cytosol)

6. Endotoxin Synthesis (lauroyl transferase) (EDTXS1), EC 2.3.1.241
   Dodecanoyl-ACP (n-C12:0ACP) + KDO(2)-lipid IV(A) -> Acyl carrier protein + KDO(2)-lipid IV(A) with laurate  (cytosol)

7. UDP-N-acetylglucosamine acyltransferase (UAGAAT), EC 2.3.1.129
   (R)-3-Hydroxytetradecanoyl-[acyl-carrier protein] + UDP-N-acetyl-D-glucosamine <-> Acyl carrier protein + UDP-3-O-(3-hydroxytetradecanoyl)-N-acetylglucosamine  (cytosol)
   Genes: WP_013682285.1 or (WP_013682210.1 and WP_013682285.1)

8. UDP-3-O-acetylglucosamine deacetylase (UHGADA), EC 3.5.1.108
   H2O + UDP-3-O-(3-hydroxytetradecanoyl)-N-acetylglucosamine -> Acetate + UDP-3-O-(3-hydroxytetradecanoyl)-D-glucosamine  (cytosol)
   Genes: WP_013681988.1

9. UDP-3-O-(3-hydroxymyristoyl)glucosamine acyltransferase (U23GAAT), EC 2.3.1.191
   (R)-3-Hydroxytetradecanoyl-[acyl-carrier protein] + UDP-3-O-(3-hydroxytetradecanoyl)-D-glucosamine -> Acyl carrier protein + H+ + UDP-2,3-bis(3-hydroxytetradecanoyl)glucosamine  (cytosol)
   Genes: WP_013682283.1

10. Lipid A disaccaride synthase (LPADSS), EC 2.4.1.182
   2,3-Bis(3-hydroxytetradecanoyl)-beta-D-glucosaminyl 1-phosphate + UDP-2,3-bis(3-hydroxytetradecanoyl)glucosamine -> H+ + Lipid A Disaccharide + UDP  (cytosol)
   Genes: WP_013682286.1

11. Tetraacyldisaccharide 4'kinase (TDSK), EC 2.7.1.130
   ATP + Lipid A Disaccharide -> ADP + H+ + 2,3,2'3'-Tetrakis(beta-hydroxymyristoyl)-D-glucosaminyl-1,6-beta-D-glucosamine 1,4'-bisphosphate  (cytosol)
   Genes: WP_013682288.1

12. UDP-sugar hydrolase (USHD), EC 3.6.1.54
   H2O + UDP-2,3-bis(3-hydroxytetradecanoyl)glucosamine -> 2 H+ + 2,3-Bis(3-hydroxytetradecanoyl)-beta-D-glucosaminyl 1-phosphate + UMP  (cytosol)
   Genes: WP_013681948.1

13. Endotoxin Synthesis (myristoyl transferase) (EDTXS2), EC 2.3.1.243
   KDO(2)-lipid IV(A) with laurate + Myristoyl-ACP (n-C14:0ACP) -> Acyl carrier protein + KDO(2)-lipid (A)  (cytosol)

14. Heptosyltransferase I (LPS core synthesis) (HEPT1), EC 2.4
   ADP-L-glycero-D-manno-heptose + KDO(2)-lipid (A) -> ADP + H+ + Heptosyl-kdo2-lipidA  (cytosol)

15. Heptosyltransferase II (LPS core synthesis) (HEPT2), EC 2
   ADP-L-glycero-D-manno-heptose + Heptosyl-kdo2-lipidA -> ADP + H+ + Heptosyl-heptosyl-kdo2-lipidA  (cytosol)
   Genes: WP_013681793.1

16. Glucosyltransferase (LPS core synthesis) (glucosyl-(1->4Hep1)-heptosyl-(1->3)-heptosyl-(1->5)-kdo2-lipidA) (GLCTR4)
   Heptosyl-heptosyl-kdo2-lipidA + UDPglucose -> H+ + UDP + Glucosyl-heptosyl-heptosyl-kdo2-lipidA  (cytosol)
   Genes: WP_013681108.1

17. Heptosyltransferase (LPS core synthesis) (heptosyl-(1->3Hep2)-glucosyl-(1->4Hep1)-heptosyl-(1->3)-heptosyl-(1->5)-kdo2-lipidA) (HEPT5)
   ADP-L-glycero-D-manno-heptose + Glucosyl-heptosyl-heptosyl-kdo2-lipidA -> ADP + H+ + Heptosyl-glucosyl-heptosyl-heptosyl-kdo2-lipidA  (cytosol)

18. Geobacter metallireucens modelified lipid A transport via ABC system (periplasm) (GM1LIPAabcpp)
   ATP [cytosol] + H2O [cytosol] + Heptosyl-glucosyl-heptosyl-heptosyl-kdo2-lipidA [cytosol] -> ADP [cytosol] + H+ [cytosol] + Phosphate [cytosol] + Heptosyl-glucosyl-heptosyl-heptosyl-kdo2-lipidA [periplasm]
   Genes: WP_013682289.1

19. 4-amino-4-deoxy-L-arabinotransferase (LPS lipid A modification, periplasmic face of membrane)) (LA4NTGM1pp)
   Undecaprenyl phosphate-4-amino-4-deoxy-L-arabinose + Heptosyl-glucosyl-heptosyl-heptosyl-kdo2-lipidA -> Undecaprenyl phosphate + 4-Amino-4-deoxy-L-arabinose modified core oligosaccharide lipid A (G. metallireducens, variant 1)  (periplasm)
   Genes: WP_013681218.1

20. G. metallireducens core lipid A transport via ABC system (periplasm to extracellular) (GM1LIPAabctex)
   ATP [cytosol] + H2O [cytosol] + 4-Amino-4-deoxy-L-arabinose modified core oligosaccharide lipid A (G. metallireducens, variant 1) [periplasm] -> ADP [cytosol] + H+ [cytosol] + Phosphate [cytosol] + 4-Amino-4-deoxy-L-arabinose modified core oligosaccharide lipid A (G. metallireducens, variant 1) [extracellular space]

21. Undecaprenyl phosphate transport (cytoplasm to periplasm) (UDCPPtppi)
   Undecaprenyl phosphate [periplasm] -> Undecaprenyl phosphate [cytosol]

22. Galactosyltransferase LPS O antigen biosynthesis (OGLT)
   Undecaprenyl phosphate + UDPgalactose -> UMP + Undecaprenyl-diphosphate-galactose  (cytosol)

23. Rhamnosyl transferase LPS O antigen biosynthesis (ORLT)
   DTDP-L-rhamnose + Undecaprenyl-diphosphate-galactose -> DTDP + H+ + Undecaprenyl-diphosphate-galactose-rhamnose  (cytosol)

24. Mannosyl transferase LPS O antigen biosynthesis (OMLT)
   GDP-D-mannose + Undecaprenyl-diphosphate-galactose-rhamnose -> GDP + H+ + Undecaprenyl-diphosphate-galactose-rhamnose-mannose  (cytosol)

25. Abequosyl transferase LPS O antigen biosynthesis (OALT)
   Undecaprenyl-diphosphate-galactose-rhamnose-mannose + CDP-abequose -> CDP + H+ + Undecaprenyl diphosphate galactose-rhamnose-mannose-abequose  (cytosol)

26. Lipid A transport via ABC system (periplasm) (LIPAabcpp)
   ATP [cytosol] + H2O [cytosol] + KDO(2)-lipid (A) [cytosol] -> ADP [cytosol] + H+ [cytosol] + Phosphate [cytosol] + KDO(2)-lipid (A) [periplasm]
   Genes: WP_013682289.1

27. Phosphoethanolamine transferase (c-C16:1) (PETNT161pp)
   KDO(2)-lipid (A) + Phosphatidylethanolamine (dihexadec-9enoyl, n-C16:1) -> 1,2-Diacyl-sn-glycerol (dihexadec-9-enoyl, n-C16:1) + Phosphoethanolamine KDO(2)-lipid (A)  (periplasm)

28. Phosphoethanolamine lipid A transport via vector (periplasm to extracellular) (ENLIPAtex)
   Phosphoethanolamine KDO(2)-lipid (A) [periplasm] -> Phosphoethanolamine KDO(2)-lipid (A) [extracellular space]

29. Phosphoethanolamine transferase (c-C16:1) (PETNT181pp)
   KDO(2)-lipid (A) + Phosphatidylethanolamine (dioctadec-11-enoyl, n-C18:1) -> 1,2-Diacyl-sn-glycerol (dioctadec-11-enoyl, n-C18:1) + Phosphoethanolamine KDO(2)-lipid (A)  (periplasm)

30. Sedoheptulose 7-phosphate isomerase (S7PI), EC 5.3.1.28
   Sedoheptulose 7-phosphate -> D-Glycero-D-manno-heptose 7-phosphate  (cytosol)
   Genes: WP_013682657.1

31. D-glycero-D-manno-heptose 7-phosphate kinase (GMHEPK)
   ATP + D-Glycero-D-manno-heptose 7-phosphate -> ADP + D-Glycero-D-manno-heptose 1,7-bisphosphate + H+  (cytosol)
   Genes: WP_013682479.1

32. D-glycero-D-manno-heptose 1,7-bisphosphate phosphatase (GMHEPPA)
   D-Glycero-D-manno-heptose 1,7-bisphosphate + H2O -> D-Glycero-D-manno-heptose 1-phosphate + Phosphate  (cytosol)
   Genes: WP_013681457.1 or WP_041324078.1

33. D-glycero-D-manno-hepose 1-phosphate adenyltransferase (GMHEPAT), EC 2.7.7.70
   ATP + D-Glycero-D-manno-heptose 1-phosphate + H+ -> ADP-D-glycero-D-manno-heptose + Diphosphate  (cytosol)
   Genes: WP_013682479.1

34. ADP-D-glycero-D-manno-heptose epimerase (AGMHE), EC 5.1.3.20
   ADP-D-glycero-D-manno-heptose -> ADP-L-glycero-D-manno-heptose  (cytosol)
   Genes: WP_013681135.1

35. UDP-glucuronate C-4'' decarboxylase (UDPGDC), EC 1.1.1.305
   Nicotinamide adenine dinucleotide + UDP-D-glucuronate -> CO2 + Nicotinamide adenine dinucleotide - reduced + UDP-4-keto-pyranose  (cytosol)

36. UDP-4''-ketopentose:UDP-4-amino-4-deoxy-L-arabinose aminotransferase (UDPKAAT), EC 2.6.1.87
   L-Glutamate + UDP-4-keto-pyranose <-> 2-Oxoglutarate + Uridine 5''-diphospho-{beta}-4-deoxy-4-amino-L-arabinose  (cytosol)
   Genes: WP_013682615.1

37. Transport (cytoplasm to periplasm) (ULA4Ntppi)
   Undecaprenyl phosphate-4-amino-4-deoxy-L-arabinose [cytosol] -> Undecaprenyl phosphate-4-amino-4-deoxy-L-arabinose [periplasm]